EMBL GEMs Mycobacterium saskatchewanense DSM 44616, a genome-scale metabolic model of Mycobacterium saskatchewanense DSM 44616: subsystems with one or two reactions
The model file names no subsystems; reactions are grouped by the subsystem or pathway that their identifiers have in BiGG, VMH, KEGG or MetaCyc, so a group may be only a fragment of its pathway.

Glycolysis
- ATP + 2 H+ + 2-Dehydro-D-gluconate -> ADP + 6-Phospho-2-dehydro-D-gluconate in the cytosol. Dehydrogluconokinase (EC 2.7.1.13), encoded by G6N56_RS12215 [WP_085256035_1].
- Nicotinamide adenine dinucleotide phosphate - reduced + 6-Phospho-2-dehydro-D-gluconate <-> 6-Phospho-D-gluconate + 2 H+ + Nicotinamide adenine dinucleotide phosphate in the cytosol. Phosphogluconate 2 dehydrogenase (EC 1.1.1.43), encoded by G6N56_RS17310 [WP_085256526_1].

Benzoate degradation
- Coenzyme A + 3-Oxoadipyl-CoA -> Acetyl-CoA + Succinyl-CoA in the cytosol. 3-oxoadipyl-CoA thiolase (EC 2.3.1.174), encoded by G6N56_RS07645 [WP_085254754_1] or G6N56_RS07750 [WP_085254773_1] or G6N56_RS09420 [WP_085255522_1] or G6N56_RS11145 [WP_085257818_1].

Urea cycle and metabolism of amino groups
- 4-Aminobutanal + H2O + Nicotinamide adenine dinucleotide phosphate -> 4-Aminobutanoate + 2 H+ + Nicotinamide adenine dinucleotide phosphate - reduced in the cytosol. 4-Aminobutyraldehyde:NAD+ oxidoreductase (EC 1.2.1.3), encoded by exaC [WP_085258739_1].

Aminosugars metabolism
- N-Acetyl-D-glucosamine 6-phosphate <-> N-Acetyl-D-glucosamine 1-phosphate in the cytosol. Phosphoacetylglucosamine mutase (EC 5.4.2.3), encoded by glmM [WP_085255552_1].

Carbohydrate Metabolism
- (S)-2-Acetolactate + H+ -> CO2 + R Acetoin in the cytosol. Acetolactate decarboxylase (EC 4.1.1.5), encoded by WP_085258634.1.

Vitamins & Cofactor Biosynthesis
- Acyl carrier protein + H2O -> Apoprotein + H+ + Pantetheine 4'-phosphate in the cytosol. [acyl-carrier-protein] phosphodiesterase (EC 3.1.4.14), encoded by G6N56_RS05295 [WP_085254064_1] or G6N56_RS25495 [WP_085255087_1].

Nucleotide Metabolism
- AMP + Inorganic triphosphate <-> ADP + Diphosphate in the cytosol. Adenylate kinase (Inorganic triphosphate) (EC 2.7.4.3), encoded by G6N56_RS22605 [WP_085253997_1].
- ATP + Ammonium + UTP -> ADP + CTP + 2 H+ + Phosphate in the cytosol. CTP synthase  NH3 (EC 6.3.4.2), encoded by G6N56_RS02330 [WP_085256863_1].

Purine synthesis
- Adenosine + GTP -> AMP + GDP + H+ in the cytosol. Adenosine kinase, encoded by G6N56_RS05640 [WP_085253620_1].
- Adenosine + DGTP -> AMP + DGDP + H+ in the cytosol. Adenosine kinase, encoded by G6N56_RS05640 [WP_085253620_1].

Transport of unknown mechanism
- Acetamide [extracellular space] <-> Acetamide [cytosol]. Acetamide transport, extracellular, no gene assigned.

Thiamine metabolism
- 5-amino-1-(5-phospho-D-ribosyl)imidazole + 2 H+ -> 4-Amino-5-hydroxymethyl-2-methylpyrimidine + Glycolaldehyde + Phosphate in the cytosol. 4 amino 5 hydroxymethyl 2 methylpyrimidine synthetase, encoded by thiC [WP_085258803_1].

IMP Biosynthesis
- 5-amino-1-(5-phospho-D-ribosyl)imidazole + CO2 <-> 5-amino-1-(5-phospho-D-ribosyl)imidazole-4-carboxylate + H+ in the cytosol. Phosphoribosylaminoimidazole carboxylase (EC 4.1.1.21), encoded by (G6N56_RS24000 [WP_085254240_1] and G6N56_RS23730 [WP_085255952_1]) or (G6N56_RS23730 [WP_085255952_1] and purE [WP_085255953_1]).

Glycerolipid metabolism
- D-Glyceraldehyde + H+ + Nicotinamide adenine dinucleotide phosphate - reduced -> Glycerol + Nicotinamide adenine dinucleotide phosphate in the cytosol. Alcohol dehydrogenase  glycerol  NADP (EC 1.1.1.72), encoded by G6N56_RS10745 [WP_085253926_1] or G6N56_RS24835 [WP_085256361_1].
- D-Glyceraldehyde + H2O + Nicotinamide adenine dinucleotide -> (R)-Glycerate + 2 H+ + Nicotinamide adenine dinucleotide - reduced in the cytosol. D-Glyceraldehyde dehydrogenase (EC 1.2.1.3), encoded by G6N56_RS17575 [WP_085256484_1] or exaC [WP_085258739_1].

Ubiquinone Biosynthesis
- 2-Demethylmenaquinone 8 + S-Adenosyl-L-methionine + H+ -> S-Adenosyl-L-homocysteine + Menaquinol 8 in the cytosol. S-adenosylmethione:2-demthylmenaquinone methyltransferase (menaquinone 8), encoded by G6N56_RS21255 [WP_085258651_1].

Glycine, serine and threonine metabolism
- Betaine aldehyde + H2O + Nicotinamide adenine dinucleotide -> Glycine betaine + 2 H+ + Nicotinamide adenine dinucleotide - reduced in the cytosol. Betaine-aldehyde dehydrogenase (EC 1.2.1.8), encoded by WP_085253666.1 or G6N56_RS22950 [WP_085255568_1].
- Glycine + H+ + Lipoylprotein -> CO2 + S Aminomethyldihydrolipoylprotein in the cytosol. Glycine-cleavage complex (EC 1.4.4.2), encoded by gcvP [WP_085256688_1].

Alternate Carbon and Nitrogen source, Amines and Polyamines Metabolism
- Betaine aldehyde + H2O + Nicotinamide adenine dinucleotide phosphate -> Glycine betaine + 2 H+ + Nicotinamide adenine dinucleotide phosphate - reduced in the cytosol. Betaine-aldehyde dehydrogenase (EC 1.2.1.8), encoded by WP_085253666.1 or G6N56_RS22950 [WP_085255568_1].
- H2O + Choline sulfate -> Choline + H+ + Sulfate in the cytosol. CHOLINE-SULFATASE-RXN (EC 3.1.6.6), encoded by G6N56_RS07200 [WP_085257410_1].

Methanogenesis
- H2O + 2 Ferredoxin (oxidized) 2[4Fe-4S] + Carbon monoxide -> CO2 + 2 H+ + 2 Ferredoxin (reduced) 2[4Fe-4S] in the cytosol. CODH2r, encoded by G6N56_RS20140 [WP_085257848_1] and G6N56_RS20135 [WP_085257849_1] and G6N56_RS20130 [WP_085257850_1].

Pyrimidine metabolism
- CTP + H+ + H2O -> Ammonium + UTP in the cytosol. DCTP deaminase (EC 3.5.4.13), encoded by dcd [WP_085256122_1].

Secondary transporters
- 2-Dehydro-3-deoxy-D-gluconate [extracellular space] + H+ [extracellular space] <-> 2-Dehydro-3-deoxy-D-gluconate [cytosol] + H+ [cytosol]. 2-dehydro-3-deoxy-D-gluconate transport via proton symport, reversible, no gene assigned.

Folate biosynthesis
- Dihydroneopterin -> Glycolaldehyde + 2 Amino 4 hydroxy 6 hydroxymethyl 7 8 dihydropteridine in the cytosol. Dihydroneopterin aldolase, no gene assigned.

UTP/CTP de novo Synthesis
- (S)-Dihydroorotate + Menaquinone 6 <-> Orotate + Menaquinol 6 in the cytosol. DHORD3 (EC 1.3.3.1), encoded by WP_085254059.1.

Methane metabolism
- Formate + Nicotinamide adenine dinucleotide -> CO2 + Nicotinamide adenine dinucleotide - reduced in the cytosol. Formate dehydrogenase (EC 1.2.1.2), encoded by G6N56_RS27245 [WP_085256403_1] or (fdhD [WP_085256245_1] and G6N56_RS02645 [WP_085256813_1]).

Photosynthesis
- H+ + Nicotinamide adenine dinucleotide phosphate + 2 Reduced ferredoxin <-> Nicotinamide adenine dinucleotide phosphate - reduced + 2 Oxidized ferredoxin in the cytosol. Ferredoxin---NADP+ reductase (EC 1.18.1.2), no gene assigned.

Respiratory chain
- Nicotinamide adenine dinucleotide phosphate + Reduced ferredoxin <-> H+ + Nicotinamide adenine dinucleotide phosphate - reduced + Oxidized ferredoxin in the cytosol. FRDO (EC 1.18.1.2), encoded by G6N56_RS08215 [WP_085257132_1] and G6N56_RS08210 [WP_085257133_1].

One carbon pool by folate
- 5,6,7,8-Tetrahydrofolate + S Aminomethyldihydrolipoylprotein -> 5,10-Methylenetetrahydrofolate + Ammonium + Dihydrolipolprotein in the cytosol. Glycine cleavage complex (EC 2.1.2.10), encoded by gcvT [WP_085253613_1].

DGLU transport
- H+ [extracellular space] + D-Glutamate [extracellular space] -> D-Glutamate [cytosol] + H+ [cytosol]. D glutamate transport in via proton symport, no gene assigned.

Glycine, serine, alanine, and threonine metabolism
- L-Homoserine + Nicotinamide adenine dinucleotide <-> L-Aspartate 4-semialdehyde + H+ + Nicotinamide adenine dinucleotide - reduced in the cytosol. HSDx (EC 1.1.1.3), encoded by G6N56_RS09740 [WP_085255473_1].
- L-Allo-threonine -> Acetaldehyde + Glycine in the cytosol. L-allo-Threonine Aldolase (EC 4.1.2.5), no gene assigned.

Channel-type facilitator
- Potassium [cytosol] + H+ [extracellular space] -> H+ [cytosol] + Potassium [extracellular space]. Potassium transport out via proton antiport, encoded by G6N56_RS24125 [WP_085254222_1].
- Nitrite [cytosol] -> Nitrite [extracellular space]. Nitrite transport, extracellular, encoded by G6N56_RS19130 [WP_085254652_1] or WP_085254656.1.

Starch and sucrose metabolism
- H2O + Maltose -> 2 D-Glucose in the cytosol. Alpha glucosidase (EC 3.2.1.20), encoded by G6N56_RS08305 [WP_085254987_1].
- Maltose + Phosphate -> D-Glucose + Beta D Glucose 1 phosphate in the cytosol. Maltose phosphorylase (EC 2.4.1.8), encoded by G6N56_RS23115 [WP_085255594_1].

Fructose and mannose metabolism
- GTP + H+ + D-Mannose 1-phosphate -> GDP-D-mannose + Diphosphate in the cytosol. Mannose 1 phosphate guanylyltransferase (EC 2.7.7.13), encoded by manB [WP_085254247_1].

Inositol phosphate metabolism
- D-Glucose 6-phosphate -> 1D-myo-Inositol 1-phosphate in the cytosol. Myo Inositol 1 phosphate synthase (EC 5.5.1.4), encoded by WP_085254418.1 or G6N56_RS17000 [WP_085257462_1].

1 2 Propanediol Catabolism
- Coenzyme A + Nicotinamide adenine dinucleotide + Propanal <-> H+ + Nicotinamide adenine dinucleotide - reduced + Propanoyl-CoA in the cytosol. Methylmalonate-semialdehyde dehydrogenase (propanol) (EC 1.2.1.87), encoded by G6N56_RS22655 [WP_085254005_1].

Inositol Metabolism
- Coenzyme A + Malonate semialdehyde + Nicotinamide adenine dinucleotide -> Acetyl-CoA + CO2 + Nicotinamide adenine dinucleotide - reduced in the cytosol. Methylmalonate-semialdehyde dehydrogenase (malonic semialdehyde) (EC 1.2.1.27), encoded by G6N56_RS22655 [WP_085254005_1] or G6N56_RS17675 [WP_085257759_1].

Sugar Metabolism
- Maltoheptaose -> Maltooligosyltrehalose in the cytosol. MOTS, encoded by treY [WP_085253733_1].
- H2O + Maltooligosyltrehalose -> Maltopentaose + Trehalose in the cytosol. MOTH, encoded by treZ [WP_085253732_1].

Nicotinate and nicotinamide metabolism
- H+ + Nicotinate + 5-Phospho-alpha-D-ribose 1-diphosphate -> Nicotinate D-ribonucleotide + Diphosphate in the cytosol. NAPRTase (EC 2.4.2.11), encoded by G6N56_RS09530 [WP_085255443_1].

Other
- H+ + Ammonia <-> Ammonium in the cytosol. Ammomnium proton dissociation, spontaneous (no gene).

Biomass and maintenance functions
- ATP + H2O -> ADP + H+ + Phosphate in the cytosol. Nucleoside-triphosphatase (ATP) (EC 3.6.4.9), encoded by rsgA [WP_085254210_1] or dnaK [WP_085254543_1] or G6N56_RS20585 [WP_085258762_1].
- ATP + H2O -> ADP + H+ + Phosphate in the cytosol. ATP maintenance requirement (EC 3.6.1.15, 3.6.1.3, 3.6.1.5), spontaneous (no gene).

Nitrite metabolism
- Nitrate + Reduced thioredoxin -> H2O + Nitrite + Oxidized thioredoxin in the cytosol. NTRARz, encoded by G6N56_RS03625 [WP_085257153_1].

Amino acids and related molecules
- 2-Oxoglutarate + L Ornithine -> L-Glutamate + L-Glutamate 5-semialdehyde in the cytosol. Ornithine transaminase (EC 2.6.1.13), encoded by rocD [WP_085257413_1].
- N2-Acetyl-L-ornithine + L-Glutamate <-> N-Acetyl-L-glutamate + L Ornithine in the cytosol. Ornithine transacetylase (EC 2.3.1.35), no gene assigned.

Photorespiration/Glyoxylate Degredation
- H+ + Oxalate -> CO2 + Formate in the cytosol. Oxalate decarboxylase (EC 4.1.1.2), encoded by G6N56_RS26910 [WP_085256270_1] or G6N56_RS06645 [WP_085258629_1].

Gluconeogenesis
- H+ + Pyruvate + Lipoamide -> CO2 + S-Acetyldihydrolipoamide in the cytosol. Pyruvate dehydrogenase (lipoamide) (EC 1.2.4.1), encoded by WP_085255896.1 or lpdA [WP_085258735_1].
- Coenzyme A + S-Acetyldihydrolipoamide <-> Acetyl-CoA + Dihydrolipoamide in the cytosol. Pyruvate dehydrogenase (dihydrolipoamide) reversible (EC 2.3.1.12), no gene assigned.

Phenylalanine metabolism
- H+ + L-Phenylalanine -> CO2 + Phenethylamine in the cytosol. L-Phenylalanine carboxy-lyase (EC 4.1.1.53), encoded by G6N56_RS00635 [WP_085256989_1].
- H2O + O2 + Phenethylamine -> Hydrogen peroxide + Ammonium + Phenylacetaldehyde in the cytosol. Phenethylamine oxidase (EC 1.4.3.6), no gene assigned.

Respiration
- ATP + Diphosphate -> ADP + Inorganic triphosphate in the cytosol. Polyphosphate kinase, encoded by WP_085256091.1 or G6N56_RS26465 [WP_085256191_1].
- ATP + Phosphate -> ADP + Diphosphate in the cytosol. Polyphosphate kinase, encoded by WP_085256091.1.

CoA Biosynthesis
- D-4'-Phosphopantothenate + ATP + L-Cysteine -> N-((R)-4-Phosphopantothenoyl)-L-cysteine + AMP + H+ + Diphosphate in the cytosol. 4'-Phosphopantothenate:L-cysteine ligase (EC 6.3.2.5), encoded by coaBC [WP_085257017_1].

Calvin cycle/Pentose phosphate pathway
- ATP + D-Ribulose 5-phosphate -> ADP + H+ + D-Ribulose 1,5-bisphosphate in the cytosol. Phosphoribulokinase (EC 2.7.1.19), no gene assigned.

Vitamin B6 metabolism
- O2 + Pyridoxine -> Hydrogen peroxide + Pyridoxal in the cytosol. Pyridoxine oxidase (EC 1.4.3.5), encoded by G6N56_RS22895 [WP_085255615_1] or WP_085255986.1.

Pyridoxine Metabolism
- 2 Hydrogen peroxide + Pyridoxamine -> 2 H2O + Ammonium + 0.5 O2 + Pyridoxal in the cytosol. Pyridoxal oxidase (EC 1.4.3.5), encoded by WP_085255986.1.

Carbon fixation
- O2 + D-Ribulose 1,5-bisphosphate -> 2-Phosphoglycolate + 3-Phospho-D-glycerate + 2 H+ in the cytosol. Ribulose-bisphosphate carboxylase (EC 4.1.1.39), encoded by G6N56_RS11305 [WP_085256115_1] and G6N56_RS11300 [WP_085256118_1].

Nucleotides
- ATP + H+ + Sulfate -> Adenosine 5'-phosphosulfate + Diphosphate in the cytosol. Sulfate adenylyltransferase (EC 2.7.7.4), encoded by cysC [WP_085255504_1] and WP_085255505.1.

Cofactor Metabolism
- Isochorismate + Succinic semialdehyde -> 2-Succinyl-6-hydroxy-2,4-cyclohexadiene-1-carboxylate + Pyruvate in the cytosol. SHCHCS, encoded by menD [WP_085258654_1].
- Fe2+ + Sirohydrochlorin 2 -> 2 H+ + Siroheme in the cytosol. SHCHF2, encoded by cobA [WP_085256303_1].

Cofactor and Prosthetic Group Metabolism
- Hydrogen peroxide + Reduced thioredoxin -> 2 H2O + Oxidized thioredoxin in the cytosol. Hydrogen peroxide reductase (thioredoxin) (EC 1.11.1.16), encoded by (trxA [WP_085254161_1] and bcp [WP_085254854_1]) or (bcp [WP_085254854_1] and trxA [WP_085257072_1]).

Tryptophan metabolism
- 2-Oxoglutarate + L-Tryptophan <-> L-Glutamate + Indolepyruvate in the cytosol. Tryptophan transaminase (EC 2.6.1.27), encoded by G6N56_RS01655 [WP_085253728_1] or G6N56_RS09925 [WP_085255507_1].

UREA CYCLE
- 2 H+ + H2O + Urea -> CO2 + 2 Ammonium in the cytosol. Urease (EC 3.5.1.5), encoded by G6N56_RS03475 [WP_085256678_1] and G6N56_RS03470 [WP_085256679_1] and G6N56_RS03465 [WP_085256680_1].

Nucleotides and nucleic acids
- 2 H2O + O2 + Urate -> Allantoin + CO2 + Hydrogen peroxide in the cytosol. Uricase (EC 1.7.3.3), no gene assigned.

Aromatic Compounds Degradation, Toluene Pathway
- H+ + Nicotinamide adenine dinucleotide - reduced + O2 + Toluene -> H2O + Nicotinamide adenine dinucleotide + Benzyl alcohol in the cytosol. Toluene monooxygenase  pWW0 (EC 1.14.13, 1.14.13.), encoded by G6N56_RS24025 [WP_085254236_1] and G6N56_RS20210 [WP_085254538_1].